Xam_rpfCGH_CSM_DEGs_workspace (davidoctaviobotero/Xpm_metabolic_model): Valine, leucine and isoleucine degradation
Organism: Xanthomonas phaseoli pv. manihotis str. CIO151
3 reactions and 8 genes.
The model file names no subsystems; reactions are grouped by the subsystem or pathway that their identifiers have in BiGG, VMH, KEGG or MetaCyc, so a group may be only a fragment of its pathway.

- H2O + Trans-2-Methylbut-2-enoyl-CoA ⇌ (S)-3-Hydroxy-2-methylbutyryl-CoA in the cytosol. 2 Methylprop 2 enoyl CoA  2 Methylbut 2 enoyl CoA (EC 4.2.1.17), encoded by (1185660.4.peg.912 or 1185660.4.peg.2984 or 1185660.4.peg.1548 or 1185660.4.peg.1440 or 1185660.4.peg.2234) or 1185660.4.peg.1538.
- H+ + NADH + 2-Methyl-3-acetoacetyl-CoA ⇌ NAD+ + (S)-3-Hydroxy-2-methylbutyryl-CoA in the cytosol. 3 hydroxyacyl CoA dehydrogenase  2 Methylacetoacetyl CoA (EC 1.1.1.178, 1.1.1.35), encoded by (1185660.4.peg.1538 and (1185660.4.peg.1548 or 1185660.4.peg.2234)) or (1185660.4.peg.2234 or 1185660.4.peg.1548).
- H+ + ADP C10H12N5O10P2 + Phosphate + 3-Methylglutaconyl-CoA ⇌ ATP C10H12N5O13P3 + Bicarbonate + 3-Methylbut-2-enoyl-CoA in the cytosol. Methylcrotonoyl-CoA carboxylase (EC 6.4.1.4), encoded by 1185660.4.peg.254 or (unknown gene and 1185660.4.peg.255).

Genes: 1185660.4.peg.912, 1185660.4.peg.2984, 1185660.4.peg.1548, 1185660.4.peg.1440, 1185660.4.peg.2234, 1185660.4.peg.1538, 1185660.4.peg.254, 1185660.4.peg.255